MapMan bin: RNA processing > pre-mRNA splicing > U1/U2/U4/U5-associated Sm accessory ribonucleoprotein complex > component Sm-D3
Species: Physcomitrium patens
Database: MapMan bin assignment (PLAZA 5.0)
Identifier: 16.2.2.4
Parent bin: RNA processing > pre-mRNA splicing > U1/U2/U4/U5-associated Sm accessory ribonucleoprotein complex

Genes assigned to this bin (4):
LOC112274841, Pp3c18_21750, Pp3c18_21790, Pp3c18_21880
